Organism: Chinchilla lanigera
Source: Rat Genome Database Pathway Ontology annotations
Evidence codes: ISO sequence orthology

Genes annotated directly: ISO from SMPDB (21):
- Acat2 (acetyl-CoA acetyltransferase 2)
- Dhcr24 (24-dehydrocholesterol reductase)
- Ebp (EBP cholestenol delta-isomerase)
- Fdft1 (farnesyl-diphosphate farnesyltransferase 1)
- Fdps (farnesyl diphosphate synthase)
- Ggps1 (geranylgeranyl diphosphate synthase 1)
- Hmgcr (3-hydroxy-3-methylglutaryl-CoA reductase)
- Hmgcs1 (3-hydroxy-3-methylglutaryl-CoA synthase 1)
- Hsd17b7 (hydroxysteroid 17-beta dehydrogenase 7)
- Lipa (lipase A, lysosomal acid type)
- LOC102027002 (lanosterol 14-alpha demethylase)
- Lss (lanosterol synthase)
- Msmo1 (methylsterol monooxygenase 1)
- Mvd (mevalonate diphosphate decarboxylase)
- Mvk (mevalonate kinase)
- Nsdhl (NAD(P) dependent 3-beta-hydroxysteroid dehydrogenase NSDHL)
- Pmvk (phosphomevalonate kinase)
- Sc5d (sterol-C5-desaturase)
- Soat1 (sterol O-acyltransferase 1)
- Sqle (squalene epoxidase)
- Tm7sf2 (transmembrane 7 superfamily member 2)

Pathway: zoledronate pharmacodynamics pathway
The pathway of zoledronate-target interaction and of the biochemical or physiological responses to drug. Zoledronate is a nitrogenous bisphosphonate drug used to treat bone diseases. Genetic variations can cause differences in the response of the organism to the drug.
Identifier: PW:0002270
Parent terms: is a zoledronate drug pathway
